Ubiquinone biosynthesis in Bucorvus abyssinicus

Class: Cofactor biosynthesis. Proteins placed by automatic annotation (unreviewed entries).

Member: 4-hydroxybenzoate polyprenyltransferase (EC 2.5.1.39). Genes: Ubiad1 (BUCABY_R03050, A0A7K4YL46)
  all-trans-decaprenyl diphosphate + 4-hydroxybenzoate = 4-hydroxy-3-(all-trans-decaprenyl)benzoate + diphosphate [RHEA:44564]
  menadiol + (2E,6E,10E)-geranylgeranyl diphosphate = menaquinol-4 + diphosphate [RHEA:74083]
Other members. Genes: Coq8a (BUCABY_R03492, A0A7K4Y5L6), Coq9 (BUCABY_R07178, A0A7K4YF76)
